GAPVD1: predicted functional interactions
Reactome functional interaction network. Organism: Homo sapiens.

GAPVD1 has a predicted functional interaction (classifier score) with ARCN1 (0.89), ARFGAP2 (0.92), GBF1 (0.89), RIN3 (0.92), STX17 (0.89).